EMBL GEMs Streptomyces lincolnensis NRRL 2936: Inorganic Ion Transport and Metabolism
Organism: Streptomyces lincolnensis NRRL 2936
31 reactions and 21 genes.
The model file names no subsystems; reactions are grouped by the subsystem or pathway that their identifiers have in BiGG, VMH, KEGG or MetaCyc, so a group may be only a fragment of its pathway.

1. Arsenate reductase (ASR), EC 1.20.4.1
   Arsenate + 2 Reduced glutathione → Arsenite + Oxidized glutathione + H2O  (cytosol)
   Genes: SLINC_RS13360 [WP_067431335_1]

2. Chloride transport out via proton antiport (2:1) (periplasm) (CLt3_2pp)
   H+ [cytosol] + 2 Chloride [periplasm] → 2 Chloride [cytosol] + H+ [periplasm]

3. Glycosyl transferase (ENTERGLCT1)
   Enterochelin + UDPglucose → H+ + UDP + Enterobactin monoglycosylated  (cytosol)
   Genes: SLINC_RS31085 [WP_067439907_1]

4. Glycosyl transferase (ENTERGLCT2)
   UDPglucose + Enterobactin monoglycosylated → H+ + UDP + Salmochelin-S4  (cytosol)
   Genes: SLINC_RS31085 [WP_067439907_1]

5. FMNH2-dependent monooxygenase (FDMO), EC 1.14.14.5
   Reduced FMN + Isethionic acid + O2 → FMN + Glycolaldehyde + H+ + H2O + Sulfite  (cytosol)
   Genes: SLINC_RS02895 [WP_067426296_1]

6. FMNH2-dependent monooxygenase (methanesulfonate) (FDMO2), EC 1.14.14.5
   Reduced FMN + Methanesulfonate + O2 → Formaldehyde + FMN + H+ + H2O + Sulfite  (cytosol)
   Genes: SLINC_RS02895 [WP_067426296_1]

7. FMNH2-dependent monooxygenase (ethanesulfonate) (FDMO3)
   Ethanesulfonate + Reduced FMN + O2 → Acetaldehyde + FMN + H+ + H2O + Sulfite  (cytosol)
   Genes: SLINC_RS02895 [WP_067426296_1]

8. FMNH2-dependent monooxygenase (butanesulfonate) (FDMO4), EC 1.14.14.5
   Butanesulfonate + Reduced FMN + O2 → Butanal + FMN + H+ + H2O + Sulfite  (cytosol)
   Genes: SLINC_RS02895 [WP_067426296_1]

9. FMNH2-dependent monooxygenase (sulfoacetate) (FDMO6)
   Reduced FMN + O2 + Sulfoacetate → FMN + Glyoxylate + H+ + H2O + Sulfite  (cytosol)
   Genes: SLINC_RS02895 [WP_067426296_1]

10. Iron (II) transport via ABC system (periplasm) (FE2abcpp)
   ATP [cytosol] + H2O [cytosol] + Fe2+ [periplasm] → ADP [cytosol] + Fe2+ [cytosol] + H+ [cytosol] + Phosphate [cytosol]
   Genes: SLINC_RS27160 [WP_067437987_1] or hflX [WP_067440908_1]

11. Enterochelin transport (secretion periplasm) (FEENTERtex)
   Enterochelin [periplasm] + H+ [periplasm] → H+ [cytosol] + Enterochelin [extracellular space]
   Genes: pstS [WP_067435363_1]

12. Magnesium (+2) transport in via diffusion (MG2tpp)
   Magnesium [periplasm] → Magnesium [cytosol]
   Genes: WP_067446055.1

13. Magnesium (Mg+2) ABC transporter (ubtake, periplasm) (MG2uabcpp), EC 3.6.3.2
   ATP [cytosol] + H2O [cytosol] + Magnesium [periplasm] → ADP [cytosol] + H+ [cytosol] + Magnesium [cytosol] + Phosphate [cytosol]
   Genes: SLINC_RS34670 [WP_067446020_1]

14. Manganese (Mn+2) transport out via proton antiport (periplasm) (MN2t3pp)
   Mn2+ [cytosol] + H+ [periplasm] → H+ [cytosol] + Mn2+ [periplasm]
   Genes: SLINC_RS38060 [WP_067442977_1] or SLINC_RS40725 [WP_067443444_1]

15. Sodium proton antiporter (H:NA is 2) (periplasm) (NAt3_2pp)
   Sodium [cytosol] + 2 H+ [periplasm] → 2 H+ [cytosol] + Sodium [periplasm]
   Genes: nhaA [WP_067437291_1]

16. Sodium transport out via proton antiport (cytoplasm to periplasm) (NAt3pp)
   Sodium [cytosol] + H+ [periplasm] → H+ [cytosol] + Sodium [periplasm]
   Genes: SLINC_RS13700 [WP_067431515_1] or SLINC_RS18995 [WP_067434289_1] or SLINC_RS33775 [WP_067441299_1]

17. Ammonia reversible transport (periplasm) (NH4tpp)
   Ammonium [periplasm] ⇌ Ammonium [cytosol]
   Genes: none (spontaneous)

18. Phosphate reversible transport via symport (periplasm) (PIt2rpp)
   H+ [periplasm] + Phosphate [periplasm] ⇌ H+ [cytosol] + Phosphate [cytosol]
   Genes: SLINC_RS21090 [WP_067435375_1]

19. Salmochelin S4 transport secretion periplasm (SALCHS4tex)
   H+ [periplasm] + Salmochelin-S4 [periplasm] → H+ [cytosol] + Salmochelin-S4 [extracellular space]

20. Sulfate transport in via proton symport (periplasm to cytoplasm) (SO4t2pp)
   H+ [periplasm] + Sulfate [periplasm] → H+ [cytosol] + Sulfate [cytosol]

21. Zinc (Zn+2) transport out via proton antiport (periplasm) (ZN2t3pp)
   Zinc [cytosol] + H+ [periplasm] → H+ [cytosol] + Zinc [periplasm]
   Genes: SLINC_RS38060 [WP_067442977_1] or SLINC_RS40725 [WP_067443444_1]

22. Cadmium (Cd+2) transport out via proton antiport (periplasm) (CD2t3pp)
   Cadmium [cytosol] + H+ [periplasm] → H+ [cytosol] + Cadmium [periplasm]
   Genes: SLINC_RS38060 [WP_067442977_1] or SLINC_RS40725 [WP_067443444_1]

23. Cadmium (+2) transport in via permease (no H+) (CD2tpp)
   Cadmium [periplasm] → Cadmium [cytosol]

24. Cobalt (Co+2) ABC transporter (periplasm) (COBALT2abcpp)
   ATP [cytosol] + Co2+ [cytosol] + H2O [cytosol] → ADP [cytosol] + H+ [cytosol] + Phosphate [cytosol] + Co2+ [periplasm]
   Genes: WP_067446082.1

25. Cobalt transport in via permease (no H+) (COBALT2tpp)
   Co2+ [periplasm] → Co2+ [cytosol]
   Genes: WP_067446055.1

26. Cobalt (Co+2) transport out via proton antiport (periplasm) (COBALT2t3pp)
   Co2+ [cytosol] + H+ [periplasm] → H+ [cytosol] + Co2+ [periplasm]
   Genes: SLINC_RS38060 [WP_067442977_1] or SLINC_RS40725 [WP_067443444_1]

27. Potassium transport in via proton symport (periplasm) (Kt2pp)
   H+ [periplasm] + Potassium [periplasm] → H+ [cytosol] + Potassium [cytosol]
   Genes: SLINC_RS33390 [WP_067441115_1] or SLINC_RS22930 [WP_079164672_1]

28. Potassium transport out via proton antiport (periplasm) (Kt3pp)
   Potassium [cytosol] + H+ [periplasm] → H+ [cytosol] + Potassium [periplasm]
   Genes: SLINC_RS13700 [WP_067431515_1]

29. Nickle (Ni+2) transport out via proton antiport (periplasm) (NI2t3pp)
   Nickel [cytosol] + H+ [periplasm] → H+ [cytosol] + Nickel [periplasm]
   Genes: SLINC_RS38060 [WP_067442977_1] or SLINC_RS40725 [WP_067443444_1]

30. Nickel (+2) transport in via permease (no H+) (NI2tpp)
   Nickel [periplasm] → Nickel [cytosol]
   Genes: WP_067446055.1

31. Nickel transport via ABC system (uptake, periplasm) (NI2uabcpp), EC 3.6.3.24
   ATP [cytosol] + H2O [cytosol] + Nickel [periplasm] → ADP [cytosol] + H+ [cytosol] + Nickel [cytosol] + Phosphate [cytosol]
   Genes: SLINC_RS34670 [WP_067446020_1] or (SLINC_RS18810 [WP_067434201_1] and cbiQ [WP_067434204_1] and SLINC_RS18820 [WP_067434213_1])

Genes: SLINC_RS13360, SLINC_RS38060, SLINC_RS40725, WP_067446082.1, WP_067446055.1, SLINC_RS31085, SLINC_RS02895, SLINC_RS27160, hflX, pstS, SLINC_RS33390, SLINC_RS22930, SLINC_RS13700, SLINC_RS34670, nhaA, SLINC_RS18995, SLINC_RS33775, SLINC_RS18810, cbiQ, SLINC_RS18820, SLINC_RS21090